# CRM1 export pathway

Organism: Heterocephalus glaber
Source: Rat Genome Database Pathway Ontology annotations
Evidence codes: ISO sequence orthology

CRM1 export pathway is involved in trafficking a subset of mRNA as well as other RNA particles. Depending on the adaptor proteins that recruit CRM1 to cargo, there are several routes of export.

Genes annotated directly (10):
- Ranbp1 (RAN binding protein 1): ISO PMID:23583578
- Anp32b (acidic nuclear phosphoprotein 32 family member B): ISO PMID:23583578
- Elavl1 (ELAV like RNA binding protein 1): ISO PMID:23583578
- Lrpprc (leucine rich pentatricopeptide repeat containing): ISO PMID:23583578
- Anp32a (acidic nuclear phosphoprotein 32 family member A): ISO PMID:23583578
- Rangap1 (Ran GTPase activating protein 1): ISO PMID:23583578
- Nup98 (nucleoporin 98 and 96 precursor): ISO PMID:23583578
- Ran (RAN, member RAS oncogene family): ISO PMID:23583578
- Xpo1 (exportin 1): ISO PMID:23583578
- LOC101698338 (E3 SUMO-protein ligase RanBP2): ISO PMID:23583578

Identifier: PW:0001626
Parent terms: is a mRNA nuclear export pathway
